Protein biosynthesis > aminoacyl-tRNA synthetase activities > glutamyl-tRNA-dependent amidotransferase complex > component GatC
Ceratophyllum demersum, MapMan bin assignment (PLAZA 5.0)

Identifier: 17.2.8.3
Parent bin: Protein biosynthesis > aminoacyl-tRNA synthetase activities > glutamyl-tRNA-dependent amidotransferase complex

Genes assigned to this bin (2):
- CDE10G0177
- CDE10G1018
